N-acetylneuraminate degradation in Lusitaniella coriacea LEGE 07157

Class: Amino-sugar metabolism. Proteins placed by automatic annotation (unreviewed entries).

Sub-pathway: D-fructose 6-phosphate from N-acetylneuraminate
Step 3 of 5: N-acylglucosamine-6-phosphate 2-epimerase (EC 5.1.3.9). Genes: nanE (IQ249_03875, A0A8J7ARU1)
  an N-acyl-D-glucosamine 6-phosphate = an N-acyl-D-mannosamine 6-phosphate [RHEA:23932]
